LOC_Os02g10860 targets (part 1 of 2)
Oryza sativa Japonica Group, PlantRegMap

Genes with the motif in their promoter (2496):
LOC_Os07g04690, LOC_Os04g02840, LOC_Os09g04060, LOC_Os05g36100, LOC_Os09g29900, LOC_Os02g10080, LOC_Os12g35680, LOC_Os01g10640, LOC_Os03g11720, LOC_Os04g57890, LOC_Os03g53220, LOC_Os09g12300, LOC_Os09g39610, LOC_Os11g19810, LOC_Os09g09450, LOC_Os03g43590, LOC_Os09g30474, LOC_Os11g01280, LOC_Os10g28480, LOC_Os08g16255, LOC_Os09g07154, LOC_Os03g30630, LOC_Os12g15790, LOC_Os02g28750, LOC_Os05g34900,
LOC_Os05g02230, LOC_Os11g38650, LOC_Os09g37100, LOC_Os12g25968, LOC_Os05g51830, LOC_Os04g55860, LOC_Os04g57480, LOC_Os08g34970, LOC_Os07g36140, LOC_Os11g24800, LOC_Os01g01280, LOC_Os04g40290, LOC_Os12g04934, LOC_Os07g08340, LOC_Os10g27460, LOC_Os05g17300, LOC_Os03g20380, LOC_Os12g36750, LOC_Os07g07600, LOC_Os04g29850, LOC_Os02g48010, LOC_Os07g36090, LOC_Os01g65600, LOC_Os04g20360, LOC_Os06g12140,
LOC_Os02g34640, LOC_Os09g03180, LOC_Os04g36859, LOC_Os08g36610, LOC_Os09g06810, LOC_Os02g04670, LOC_Os09g25810, LOC_Os12g22284, LOC_Os07g04650, LOC_Os01g29030, LOC_Os10g40900, LOC_Os03g62880, LOC_Os03g40320, LOC_Os02g14530, LOC_Os01g51190, LOC_Os04g27850, LOC_Os06g18830, LOC_Os06g29830, LOC_Os09g35920, LOC_Os04g13680, LOC_Os01g21340, LOC_Os12g41190, LOC_Os05g04070, LOC_Os12g15280, LOC_Os12g01955,
LOC_Os02g30230, LOC_Os07g30340, LOC_Os04g41630, LOC_Os02g01340, LOC_Os11g32859, LOC_Os03g57410, LOC_Os01g40960, LOC_Os12g09990, LOC_Os05g07750, LOC_Os04g26360, LOC_Os08g12630, LOC_Os10g10650, LOC_Os05g15370, LOC_Os05g14830, LOC_Os06g18100, LOC_Os11g28270, LOC_Os07g05145, LOC_Os11g13580, LOC_Os11g25980, LOC_Os04g30080, LOC_Os02g30310, LOC_Os11g01580, LOC_Os01g35800, LOC_Os02g05600, LOC_Os11g38370,
LOC_Os05g41570, LOC_Os04g35670, LOC_Os10g18560, LOC_Os11g11600, LOC_Os07g13920, LOC_Os12g28720, LOC_Os01g34940, LOC_Os12g06330, LOC_Os11g22050, LOC_Os09g20350, LOC_Os03g31546, LOC_Os10g15030, LOC_Os07g04050, LOC_Os06g49690, LOC_Os08g37560, LOC_Os12g17940, LOC_Os04g16860, LOC_Os12g24170, LOC_Os06g47980, LOC_Os10g18490, LOC_Os03g54990, LOC_Os09g15890, LOC_Os03g20570, LOC_Os05g45740, LOC_Os11g11760,
LOC_Os04g04610, LOC_Os12g05060, LOC_Os01g07520, LOC_Os06g06090, LOC_Os11g14490, LOC_Os09g22310, CPK23, LOC_Os11g18420, LOC_Os02g38110, LOC_Os04g14740, LOC_Os04g18490, LOC_Os02g21910, LOC_Os05g11500, LOC_Os05g12220, LOC_Os08g25590, LOC_Os05g41700, LOC_Os11g26220, LOC_Os10g02544, LOC_Os01g41710, LOC_Os01g39980, LOC_Os11g06370, LOC_Os05g51920, LOC_Os03g63999, LOC_Os07g42470, LOC_Os10g37640,
LOC_Os02g40900, LOC_Os08g18079, LOC_Os06g51029, LOC_Os11g37480, LOC_Os10g30520, LOC_Os08g42440, LOC_Os11g47860, LOC_Os08g01720, LOC_Os04g37450, LOC_Os01g15490, LOC_Os04g06950, LOC_Os07g01740, LOC_Os02g27300, LOC_Os05g43360, LOC_Os06g01160, LOC_Os05g09430, LOC_Os05g45320, LOC_Os01g64230, LOC_Os06g42210, LOC_Os08g37456, LOC_Os03g28910, LOC_Os06g21080, LOC_Os05g03780, LOC_Os05g24390, LOC_Os11g19764,
LOC_Os02g15670, LOC_Os07g05230, LOC_Os10g29290, LOC_Os03g06520, LOC_Os07g02800, LOC_Os12g02280, LOC_Os05g10250, LOC_Os02g03110, LOC_Os03g19920, LOC_Os07g45290, LOC_Os05g04870, LOC_Os05g05690, LOC_Os12g18800, LOC_Os03g25950, LOC_Os05g41160, LOC_Os12g37990, LOC_Os02g01460, LOC_Os02g10070, LOC_Os11g08470, LOC_Os03g41940, LOC_Os03g48040, LOC_Os02g15700, LOC_Os01g50960, LOC_Os05g34950, LOC_Os03g60780,
LOC_Os06g46230, LOC_Os10g19331, LOC_Os10g32680, LOC_Os01g51410, LOC_Os01g21180, LOC_Os06g01370, LOC_Os01g13120, LOC_Os05g42000, LOC_Os02g32350, LOC_Os01g50730, LOC_Os11g32090, LOC_Os08g22620, LOC_Os08g05020, LOC_Os07g07770, LOC_Os09g35620, LOC_Os02g56900, LOC_Os01g24990, LOC_Os09g32560, LOC_Os12g42590, LOC_Os02g58490, LOC_Os12g43130, LOC_Os01g34130, LOC_Os06g10900, LOC_Os04g26130, LOC_Os10g32140,
LOC_Os01g13620, LOC_Os05g33040, LOC_Os08g33120, LOC_Os04g35050, LOC_Os02g55930, LOC_Os04g40530, LOC_Os11g21870, LOC_Os07g05700, LOC_Os03g41380, LOC_Os12g05740, LOC_Os11g06930, LOC_Os06g41650, LOC_Os01g23550, LOC_Os03g03490, LOC_Os04g25220, LOC_Os06g01195, LOC_Os03g62870, LOC_Os01g62810, LOC_Os03g22060, LOC_Os07g28350, LOC_Os01g56700, LOC_Os05g33740, LOC_Os10g24500, LOC_Os05g21060, LOC_Os12g35270,
LOC_Os07g31960, LOC_Os12g06190, LOC_Os08g08400, LOC_Os10g09090, LOC_Os02g32380, LOC_Os05g28190, LOC_Os02g52620, LOC_Os05g34680, LOC_Os12g16340, LOC_Os05g05810, LOC_Os07g06060, LOC_Os09g30300, LOC_Os12g02090, LOC_Os01g13890, LOC_Os07g39580, LOC_Os03g41530, LOC_Os07g10590, LOC_Os05g24030, LOC_Os12g34790, ChrUn.fgenesh.gene.74, LOC_Os01g18400, LOC_Os08g13920, LOC_Os08g17420, LOC_Os03g60250, LOC_Os01g05900,
LOC_Os07g34950, LOC_Os01g23570, LOC_Os01g66330, LOC_Os12g37860, LOC_Os11g26630, LOC_Os12g15300, LOC_Os09g17780, LOC_Os06g51350, LOC_Os11g07540, LOC_Os01g62360, LOC_Os10g32840, LOC_Os11g08980, LOC_Os04g41580, LOC_Os09g27180, LOC_Os04g43090, LOC_Os02g22710, LOC_Os04g18510, LOC_Os05g25940, LOC_Os01g14340, LOC_Os10g17780, LOC_Os07g04510, LOC_Os11g35890, LOC_Os04g28880, LOC_Os01g01910, LOC_Os10g40370,
LOC_Os02g50030, LOC_Os05g38670, LOC_Os08g12700, LOC_Os03g45350, LOC_Os01g05630, LOC_Os07g30450, LOC_Os04g20000, LOC_Os05g34120, LOC_Os02g34780, LOC_Os01g02070, LOC_Os06g41030, LOC_Os05g38310, LOC_Os10g34740, LOC_Os01g70980, LOC_Os05g07020, LOC_Os12g32280, LOC_Os01g07620, LOC_Os04g28260, LOC_Os05g32320, LOC_Os12g14920, LOC_Os02g10170, LOC_Os09g21110, LOC_Os12g37530, LOC_Os02g33580, LOC_Os08g29770,
LOC_Os05g32310, LOC_Os04g58160, LOC_Os12g01980, LOC_Os06g19780, LOC_Os06g34540, LOC_Os05g46780, LOC_Os08g12150, LOC_Os08g44070, LOC_Os02g16030, LOC_Os08g24660, LOC_Os09g30458, LOC_Os10g10680, LOC_Os08g10470, LOC_Os02g27800, LOC_Os02g02620, LOC_Os05g29150, LOC_Os12g41140, LOC_Os06g34460, LOC_Os01g10195, LOC_Os01g53420, LOC_Os12g36000, LOC_Os04g54990, LOC_Os08g39610, LOC_Os03g32749, LOC_Os08g37590,
LOC_Os01g12630, LOC_Os10g16770, LOC_Os09g26004, LOC_Os02g09660, LOC_Os07g10250, LOC_Os01g60560, LOC_Os08g43070, LOC_Os10g39410, LOC_Os04g32360, LOC_Os01g45670, LOC_Os06g33370, LOC_Os09g21590, LOC_Os05g03350, LOC_Os07g48690, LOC_Os01g66340, LOC_Os04g15890, LOC_Os06g20090, LOC_Os02g30114, LOC_Os10g23250, LOC_Os08g32070, LOC_Os01g28980, LOC_Os08g26210, LOC_Os08g17680, LOC_Os11g06690, LOC_Os01g46810,
LOC_Os07g20150, LOC_Os08g38250, LOC_Os10g32960, LOC_Os11g05790, LOC_Os08g30560, LOC_Os06g10750, LOC_Os11g37340, LOC_Os10g30550, LOC_Os08g42320, LOC_Os11g24660, LOC_Os07g45860, LOC_Os11g37560, LOC_Os03g47930, LOC_Os10g01320, LOC_Os12g39810, LOC_Os11g12150, LOC_Os12g30330, LOC_Os07g42910, LOC_Os01g60389, LOC_Os10g37480, LOC_Os06g22230, LOC_Os03g25304, LOC_Os07g38980, LOC_Os10g40300, LOC_Os04g18740,
LOC_Os11g40500, LOC_Os01g28882, LOC_Os09g10690, LOC_Os01g59070, LOC_Os06g40190, LOC_Os11g31470, LOC_Os07g05240, LOC_Os03g35420, LOC_Os03g30290, LOC_Os06g36230, LOC_Os03g46440, LOC_Os12g02094, LOC_Os12g42260, AIP1, LOC_Os03g25840, LOC_Os03g42350, LOC_Os07g24560, LOC_Os02g05244, LOC_Os09g23730, LOC_Os06g33110, LOC_Os08g41790, LOC_Os07g31550, LOC_Os02g29990, LOC_Os06g46940, LOC_Os08g29750,
LOC_Os02g27740, LOC_Os04g32560, LOC_Os03g55100, LOC_Os01g55720, LOC_Os05g49670, LOC_Os05g26680, LOC_Os01g74350, LOC_Os03g52860, LOC_Os08g43630, LOC_Os02g12460, LOC_Os08g41380, LOC_Os06g35230, LOC_Os04g07310, LOC_Os02g50050, LOC_Os01g19680, LOC_Os06g03020, LOC_Os07g10530, LOC_Os03g46720, LOC_Os08g24210, LOC_Os01g28000, LOC_Os12g24040, LOC_Os01g70060, LOC_Os05g25930, LOC_Os11g05540, LOC_Os07g17100,
LOC_Os11g39220, LOC_Os11g27670, LOC_Os01g41030, LOC_Os06g31780, LOC_Os12g37600, LOC_Os02g10260, LOC_Os03g38284, LOC_Os02g22810, LOC_Os07g26350, LOC_Os11g04000, LOC_Os11g06360, LOC_Os10g19150, LOC_Os06g24690, LOC_Os06g10940, LOC_Os04g19590, LOC_Os07g36670, LOC_Os07g44100, LOC_Os11g38959, LOC_Os10g41880, LOC_Os06g02610, LOC_Os09g36030, LOC_Os11g19290, LOC_Os08g09770, LOC_Os05g11890, LOC_Os09g07810,
LOC_Os12g18110, LOC_Os01g73460, LOC_Os10g22680, LOC_Os06g45680, LOC_Os07g14560, LOC_Os06g33380, LOC_Os05g02030, LOC_Os09g16850, LOC_Os03g37250, LOC_Os01g64690, LOC_Os02g52240, LOC_Os12g21950, LOC_Os09g03650, LOC_Os09g33700, LOC_Os09g10120, LOC_Os02g50750, LOC_Os02g10160, LOC_Os03g06230, LOC_Os03g49750, LOC_Os04g40330, LOC_Os08g24070, LOC_Os03g63430, LOC_Os07g17930, LOC_Os11g24080, LOC_Os10g37899,
LOC_Os09g33680, LOC_Os12g11740, LOC_Os02g19780, LOC_Os08g17600, LOC_Os03g06220, LOC_Os05g43910, LOC_Os03g38240, LOC_Os04g49420, LOC_Os10g09590, LOC_Os01g21970, LOC_Os03g56290, LOC_Os03g24300, LOC_Os06g45930, LOC_Os05g49860, LOC_Os01g62945, LOC_Os03g03320, LOC_Os03g44560, LOC_Os04g05280, LOC_Os12g37960, LOC_Os03g31634, LOC_Os02g07700, LOC_Os01g10610, LOC_Os05g03240, LOC_Os08g06480, LOC_Os11g22660,
LOC_Os02g03370, LOC_Os07g40950, LOC_Os01g49310, LOC_Os01g55770, LOC_Os05g47520, LOC_Os09g11520, LOC_Os05g35080, LOC_Os07g38610, LOC_Os03g07570, LOC_Os08g15370, LOC_Os10g03420, ChrUn.fgenesh.gene.22, LOC_Os06g06100, LOC_Os03g40040, LOC_Os08g38450, LOC_Os09g36710, LOC_Os08g09930, LOC_Os07g20830, LOC_Os12g27070, LOC_Os05g50200, LOC_Os03g45700, LOC_Os03g34020, LOC_Os02g38350, LOC_Os02g29800, LOC_Os08g10040,
LOC_Os03g13540, LOC_Os06g22390, LOC_Os03g46230, LOC_Os08g30820, LOC_Os06g37790, LOC_Os03g36239, LOC_Os11g05950, LOC_Os06g02490, LOC_Os08g20500, LOC_Os08g05480, LOC_Os03g49200, LOC_Os05g39000, LOC_Os03g03600, LOC_Os02g46810, LOC_Os09g29850, LOC_Os04g47960, LOC_Os04g16050, LOC_Os03g60410, LOC_Os04g25950, LOC_Os04g47912, LOC_Os08g31930, LOC_Os03g10400, LOC_Os05g48070, LOC_Os06g47730, LOC_Os09g09490,
LOC_Os11g13830, LOC_Os06g39880, LOC_Os02g27450, LOC_Os01g34614, LOC_Os09g23540, LOC_Os08g02680, LOC_Os02g38060, LOC_Os02g53770, LOC_Os01g50180, LOC_Os03g63160, LOC_Os06g10760, LOC_Os01g49990, LOC_Os05g26954, LOC_Os03g31870, LOC_Os09g24850, LOC_Os11g33100, LOC_Os07g48090, LOC_Os01g37510, LOC_Os01g13285, LOC_Os10g39730, LOC_Os03g22070, LOC_Os02g30430, LOC_Os01g63090, LOC_Os11g31900, LOC_Os06g09790,
LOC_Os03g62550, LOC_Os10g12090, LOC_Os11g12290, LOC_Os06g16130, LOC_Os08g09300, LOC_Os02g35680, LOC_Os07g11050, ChrUn.fgenesh.gene.65, LOC_Os09g36640, LOC_Os09g38020, LOC_Os10g12160, LOC_Os02g30100, LOC_Os01g27570, LOC_Os03g31740, LOC_Os07g04730, LOC_Os12g26000, LOC_Os05g17790, LOC_Os03g06530, LOC_Os02g55050, LOC_Os01g10880, LOC_Os01g20850, LOC_Os04g59300, LOC_Os05g10360, LOC_Os09g14510, LOC_Os05g02610,
LOC_Os04g58140, LOC_Os11g05400, LOC_Os10g40540, LOC_Os05g18540, LOC_Os08g34940, LOC_Os10g10664, LOC_Os11g06470, LOC_Os12g30800, LOC_Os12g33194, LOC_Os03g38790, LOC_Os01g07880, LOC_Os11g08740, LOC_Os06g37530, LOC_Os07g43830, LOC_Os05g45310, LOC_Os04g09340, LOC_Os02g26850, LOC_Os07g04740, LOC_Os07g09690, LOC_Os02g19390, LOC_Os07g45090, LOC_Os11g13630, LOC_Os08g11640, LOC_Os01g39370, LOC_Os12g42200,
LOC_Os02g17030, LOC_Os12g40780, LOC_Os04g32320, LOC_Os07g12530, LOC_Os11g19160, LOC_Os06g37760, LOC_Os01g02470, LOC_Os03g03190, LOC_Os03g44590, LOC_Os04g32010, LOC_Os03g29864, LOC_Os03g51200, LOC_Os06g14640, LOC_Os12g25120, LOC_Os04g54570, LOC_Os05g30710, LOC_Os03g05540, LOC_Os10g02430, LOC_Os11g41160, LOC_Os07g13170, LOC_Os10g27470, LOC_Os04g45100, LOC_Os06g40940, LOC_Os01g21080, LOC_Os01g29250,
LOC_Os02g05630, LOC_Os10g26150, LOC_Os09g13230, LOC_Os10g32060, LOC_Os02g01820, LOC_Os09g09290, LOC_Os07g07490, LOC_Os09g10880, LOC_Os11g27830, LOC_Os10g20690, LOC_Os01g42080, LOC_Os04g06110, LOC_Os09g28440, LOC_Os12g17680, LOC_Os03g15033, LOC_Os07g13360, LOC_Os01g21820, LOC_Os02g18400, LOC_Os05g35420, LOC_Os03g25510, LOC_Os05g27960, LOC_Os12g30510, LOC_Os07g07160, LOC_Os02g56940, LOC_Os02g46640,
LOC_Os05g49380, LOC_Os07g02080, LOC_Os03g44530, LOC_Os11g37290, LOC_Os03g62210, LOC_Os01g47210, LOC_Os03g12064, LOC_Os02g27940, LOC_Os01g58230, LOC_Os03g33450, LOC_Os04g36890, LOC_Os07g27630, LOC_Os04g30480, LOC_Os02g10430, LOC_Os09g33900, LOC_Os03g36460, LOC_Os03g55440, LOC_Os07g41420, LOC_Os04g42000, LOC_Os07g20840, LOC_Os03g19080, LOC_Os05g19650, LOC_Os10g41340, LOC_Os05g25520, LOC_Os12g02440,
LOC_Os07g02780, LOC_Os04g26750, LOC_Os08g25280, LOC_Os02g22060, LOC_Os03g63760, LOC_Os09g03050, LOC_Os07g05760, LOC_Os01g23400, LOC_Os12g41956, LOC_Os10g01300, LOC_Os07g28730, LOC_Os01g67940, LOC_Os12g39320, ChrUn.fgenesh.gene.69, LOC_Os04g06670, LOC_Os04g08300, LOC_Os05g23420, LOC_Os11g44710, LOC_Os08g33470, LOC_Os06g44620, LOC_Os12g20050, LOC_Os03g10670, LOC_Os07g07194, LOC_Os11g01770, LOC_Os10g01240,
LOC_Os11g09220, LOC_Os10g22330, LOC_Os09g30970, LOC_Os03g37170, LOC_Os10g33040, LOC_Os11g29930, LOC_Os02g48070, LOC_Os10g31810, LOC_Os06g08650, LOC_Os06g16170, LOC_Os07g42994, LOC_Os12g03822, LOC_Os08g36120, LOC_Os01g50190, LOC_Os06g07300, LOC_Os01g05260, FBA1, LOC_Os06g19670, LOC_Os06g16070, LOC_Os07g10840, LOC_Os07g41580, LOC_Os06g29800, LOC_Os05g46700, LOC_Os04g41720, LOC_Os08g08890,
LOC_Os06g42610, LOC_Os02g33020, LOC_Os01g36880, LOC_Os04g55150, LOC_Os04g25784, LOC_Os05g23040, LOC_Os06g04195, LOC_Os04g33140, LOC_Os11g20190, LOC_Os03g12910, LOC_Os12g09260, LOC_Os10g31760, LOC_Os02g26120, LOC_Os09g11700, LOC_Os03g58910, LOC_Os07g30070, LOC_Os02g58250, LOC_Os05g12450, LOC_Os01g48490, LOC_Os03g38490, LOC_Os03g14170, LOC_Os01g46420, LOC_Os07g07210, LOC_Os03g57149, LOC_Os10g06860,
LOC_Os07g39520, LOC_Os06g47830, LOC_Os01g72760, LOC_Os07g24920, LOC_Os02g20500, LOC_Os02g48590, LOC_Os01g39134, LOC_Os03g29045, LOC_Os02g49530, LOC_Os08g05380, LOC_Os01g68440, LOC_Os09g32790, LOC_Os02g55940, LOC_Os03g63190, LOC_Os03g36260, LOC_Os05g46090, LOC_Os07g35050, LOC_Os12g42020, LOC_Os04g57910, LOC_Os08g34570, LOC_Os07g22400, LOC_Os07g43770, LOC_Os02g54690, LOC_Os07g22390, LOC_Os06g47300,
LOC_Os08g38350, LOC_Os08g26270, LOC_Os01g71960, LOC_Os04g07690, LOC_Os12g39960, LOC_Os07g33690, LOC_Os12g13174, LOC_Os05g18670, LOC_Os10g08690, LOC_Os06g41720, LOC_Os07g37590, LOC_Os05g28590, LOC_Os03g59610, LOC_Os12g18340, LOC_Os01g23239, LOC_Os12g40220, LOC_Os12g22780, LOC_Os06g28110, LOC_Os03g19930, LOC_Os10g25140, LOC_Os02g36560, LOC_Os11g19980, LOC_Os11g34824, LOC_Os05g39720, LOC_Os05g46310,
LOC_Os05g25290, LOC_Os01g67170, LOC_Os11g38910, LOC_Os09g32220, LOC_Os05g34690, LOC_Os06g40500, LOC_Os08g38300, LOC_Os06g28560, LOC_Os10g39930, LOC_Os03g56330, LOC_Os08g06500, LOC_Os11g05930, LOC_Os11g40770, LOC_Os11g17954, LOC_Os08g03280, LOC_Os02g38250, LOC_Os03g52750, LOC_Os01g64660, LOC_Os01g03190, LOC_Os09g04780, LOC_Os04g30230, LOC_Os07g07590, LOC_Os01g47950, LOC_Os01g02970, LOC_Os02g51310,
LOC_Os09g23210, LOC_Os12g25710, LOC_Os11g43934, LOC_Os10g05720, LOC_Os09g16330, LOC_Os10g11200, LOC_Os08g05460, LOC_Os12g18990, LOC_Os04g35280, LOC_Os11g15400, LOC_Os12g29790, LOC_Os07g10510, LOC_Os05g51210, LOC_Os08g21879, LOC_Os05g48750, LOC_Os06g12150, LOC_Os05g41710, LOC_Os06g11090, LOC_Os12g08300, LOC_Os07g41694, LOC_Os05g24160, LOC_Os06g11970, LOC_Os06g04030, LOC_Os03g61530, LOC_Os02g27960,
LOC_Os12g01970, LOC_Os04g09330, LOC_Os10g37970, LOC_Os06g11430, LOC_Os01g11190, LOC_Os03g22650, LOC_Os08g06840, LOC_Os09g39230, LOC_Os04g49680, LOC_Os01g15640, LOC_Os07g30790, LOC_Os11g43450, LOC_Os01g49210, LOC_Os04g08170, LOC_Os12g21570, LOC_Os04g41920, LOC_Os05g06440, LOC_Os08g03620, LOC_Os02g28490, LOC_Os11g04370, LOC_Os01g22880, LOC_Os04g33090, LOC_Os02g43720, LOC_Os02g22290, LOC_Os06g04190,
LOC_Os03g08350, LOC_Os10g16790, LOC_Os01g39310, LOC_Os01g06540, LOC_Os02g05120, LOC_Os05g04760, LOC_Os01g10320, LOC_Os03g47022, LOC_Os09g10160, LOC_Os02g35720, LOC_Os11g26400, LOC_Os03g09950, LOC_Os09g20380, LOC_Os06g07878, LOC_Os11g05350, LOC_Os10g32150, LOC_Os09g07260, LOC_Os01g44030, LOC_Os03g17380, LOC_Os07g40404, LOC_Os03g08810, LOC_Os01g04350, LOC_Os08g43220, LOC_Os03g04169, LOC_Os12g19710,
LOC_Os07g42970, LOC_Os01g71420, LOC_Os07g13010, LOC_Os06g51084, LOC_Os02g54230, LOC_Os01g05530, LOC_Os06g24910, LOC_Os02g29220, LOC_Os11g38200, LOC_Os07g36730, LOC_Os12g22390, LOC_Os02g56500, LOC_Os03g62360, LOC_Os08g14300, LOC_Os02g46030, LOC_Os07g07400, LOC_Os01g38500, LOC_Os03g32610, LOC_Os01g25070, LOC_Os06g50310, LOC_Os01g22100, LOC_Os05g27780, LOC_Os02g13920, LOC_Os05g07940, LOC_Os02g32814,
LOC_Os12g12960, LOC_Os01g26039, LOC_Os06g23210, LOC_Os12g35390, LOC_Os05g40990, LOC_Os05g35000, LOC_Os11g17930, LOC_Os04g26100, LOC_Os04g40660, LOC_Os03g34290, LOC_Os03g46600, LOC_Os03g42060, LOC_Os06g03710, LOC_Os05g38070, LOC_Os04g55780, LOC_Os02g32630, LOC_Os10g31630, LOC_Os03g06210, LOC_Os06g09679, LOC_Os04g08480, LOC_Os06g44640, LOC_Os05g02300, LOC_Os01g67340, LOC_Os01g21050, LOC_Os01g13330,
LOC_Os03g35350, LOC_Os01g64140, LOC_Os10g32250, LOC_Os03g49800, LOC_Os01g47970, LOC_Os05g24360, LOC_Os03g27160, LOC_Os11g30520, LOC_Os08g42370, LOC_Os04g13110, LOC_Os03g22190, LOC_Os09g32130, LOC_Os01g59430, LOC_Os06g44660, LOC_Os12g11090, LOC_Os03g51510, LOC_Os03g07720, LOC_Os03g42870, LOC_Os07g09660, LOC_Os01g58080, LOC_Os08g16290, LOC_Os06g28230, LOC_Os01g74100, LOC_Os11g39070, LOC_Os03g62170,
LOC_Os01g06890, LOC_Os04g43570, LOC_Os11g39568, LOC_Os07g32590, LOC_Os10g01164, LOC_Os11g47100, LOC_Os07g24480, LOC_Os02g04470, LOC_Os09g30340, LOC_Os09g32968, LOC_Os05g38740, LOC_Os06g29890, LOC_Os11g01420, LOC_Os08g10890, LOC_Os03g02150, LOC_Os07g25420, LOC_Os01g28370, LOC_Os09g02850, LOC_Os08g09850, LOC_Os02g42740, LOC_Os01g15220, LOC_Os06g41630, LOC_Os06g40410, LOC_Os04g37690, LOC_Os09g32972,
HIRL1, LOC_Os02g55990, LOC_Os07g08390, LOC_Os11g36110, LOC_Os03g34160, LOC_Os05g10510, LOC_Os05g33520, LOC_Os03g42820, LOC_Os12g19600, LOC_Os02g27900, LOC_Os02g54920, LOC_Os05g43140, LOC_Os06g50110, LOC_Os08g23030, LOC_Os04g54564, LOC_Os05g37590, LOC_Os04g38630, LOC_Os07g32610, LOC_Os02g25750, LOC_Os04g30320, LOC_Os03g23250, LOC_Os08g41980, LOC_Os03g44720, LOC_Os01g47480, LOC_Os01g62710,
LOC_Os12g06830, LOC_Os12g10150, LOC_Os07g46150, LOC_Os01g68420, LOC_Os12g01210, LOC_Os06g37130, LOC_Os05g07250, LOC_Os05g49684, LOC_Os09g38920, LOC_Os12g27994, LOC_Os07g37140, LOC_Os01g73120, LOC_Os10g39720, LOC_Os06g04780, LOC_Os05g49930, LOC_Os07g07340, LOC_Os03g36500, LOC_Os02g01050, LOC_Os05g23720, LOC_Os12g24090, LOC_Os04g46440, LOC_Os08g30620, LOC_Os11g03410, LOC_Os11g19320, LOC_Os01g39030,
LOC_Os04g41170, LOC_Os10g41070, LOC_Os03g10170, LOC_Os11g36490, LOC_Os01g43830, LOC_Os04g54190, LOC_Os07g13780, LOC_Os04g09960, LOC_Os03g58230, LOC_Os08g04700, LOC_Os04g08764, LOC_Os05g01510, LOC_Os05g04080, LOC_Os03g15120, LOC_Os09g20300, LOC_Os02g34070, LOC_Os06g04970, LOC_Os07g39630, LOC_Os10g23320, LOC_Os05g19370, LOC_Os05g20330, LOC_Os10g36410, LOC_Os11g05640, LOC_Os09g12270, LOC_Os11g38620,
LOC_Os07g17380, LOC_Os02g48030, LOC_Os01g08760, LOC_Os03g32980, LOC_Os05g34910, LOC_Os09g27160, LOC_Os03g57110, LOC_Os03g38860, LOC_Os03g46060, LOC_Os03g53340, LOC_Os06g46950, LOC_Os04g22130, LOC_Os08g01274, LOC_Os06g40220, LOC_Os01g13830, LOC_Os03g33540, LOC_Os10g01150, LOC_Os11g25750, LOC_Os10g18620, LOC_Os05g14210, LOC_Os08g43430, LOC_Os01g32150, LOC_Os03g48340, LOC_Os02g32280, LOC_Os09g20390,
LOC_Os12g09630, LOC_Os12g20144, LOC_Os01g29590, LOC_Os08g06810, LOC_Os09g06990, LOC_Os03g47460, LOC_Os01g56330, LOC_Os09g28970, LOC_Os03g39598, LOC_Os04g31730, LOC_Os10g30510, LOC_Os08g23754, LOC_Os03g19860, LOC_Os07g06790, LOC_Os02g42850, LOC_Os04g27950, LOC_Os05g12790, LOC_Os02g54930, LOC_Os01g71720, LOC_Os05g28140, LOC_Os04g21130, LOC_Os01g29300, LOC_Os11g41620, LOC_Os03g54920, LOC_Os07g40780,
LOC_Os11g07280, LOC_Os12g27860, LOC_Os04g54840, LOC_Os10g30490, LOC_Os09g26750, LOC_Os07g25250, LOC_Os12g37360, LOC_Os01g73440, LOC_Os03g38440, LOC_Os07g18050, LOC_Os12g41360, LOC_Os05g42980, LOC_Os08g17050, LOC_Os10g41829, LOC_Os04g43080, LOC_Os11g04570, GA20OX3, LOC_Os12g22790, LOC_Os07g46470, LOC_Os01g29200, LOC_Os07g13770, LOC_Os12g25680, LOC_Os01g15399, LOC_Os06g07580, LOC_Os10g06360,
LOC_Os04g48900, LOC_Os12g34810, LOC_Os03g51479, LOC_Os08g02560, LOC_Os04g32610, LOC_Os08g38680, LOC_Os12g23150, LOC_Os06g28960, LOC_Os06g47740, LOC_Os04g41820, LOC_Os06g25020, LOC_Os05g29960, LOC_Os09g38130, LOC_Os03g61610, LOC_Os05g18274, LOC_Os10g36972, LOC_Os02g26140, LOC_Os06g15750, LOC_Os08g35400, LOC_Os05g22650, LOC_Os03g13770, LOC_Os05g40310, LOC_Os05g39300, LOC_Os11g32260, LOC_Os08g31020,
LOC_Os07g29300, LOC_Os09g34170, LOC_Os05g02470, LOC_Os01g64250, LOC_Os06g48150, LOC_Os01g22990, LOC_Os08g03430, LOC_Os08g33100, LOC_Os12g39820, LOC_Os05g17370, LOC_Os05g18690, LOC_Os03g39960, LOC_Os08g40850, LOC_Os12g36520, LOC_Os12g37620, LOC_Os12g32810, LOC_Os03g59940, LOC_Os01g47230, LOC_Os03g10500, LOC_Os03g29360, LOC_Os02g14290, LOC_Os11g24120, LOC_Os01g22720, LOC_Os07g07220, LOC_Os02g46400
